Pnalgiovense (Penicillium-GEMs), a genome-scale metabolic model of Penicillium nalgiovense: subsystems with one or two reactions (part 3 of 4)
The model file names no subsystems; reactions are grouped by the subsystem or pathway that their identifiers have in BiGG, VMH, KEGG or MetaCyc, so a group may be only a fragment of its pathway.

plasmalogen degradation
- H2O + a 1-O-(alk-1-enyl)-sn-glycero-3-phosphoethanolamine => ethanolamine + a 1-O-(alk-1-enyl)-sn-3-phosphoglycerol + H+ in the CCO-CYTOSOL. no name ENZRXN-24844, encoded by PENSP3T00000004870.
- H2O + a 1-(1-alkenyl)-sn-glycero-3-phosphocholine => H+ + choline + a 1-O-(alk-1-enyl)-sn-3-phosphoglycerol in the CCO-CYTOSOL. no name ENZRXN-24845, encoded by PENSP3T00000004870.

aromatic  glucosinolate activation
- 2-benzyl-thiohydroximate-O-sulfate => S0 + sulfate + phenylacetonitrile in the CCO-CYTOSOL. no name ENZRXN-25270, encoded by PENSP3T00000002354.
- 2-benzyl-thiohydroximate-O-sulfate => sulfate + benzylthiocyanate in the CCO-CYTOSOL. no name ENZRXN-18542, encoded by PENSP3T00000002354.

L-carnitine biosynthesis
- oxygen + 2-oxoglutarate + N6,N6,N6-trimethyl-L-lysine => succinate + 3-hydroxy-N6,N6,N6-trimethyl-L-lysine + CO2 in the CCO-CYTOSOL. no name ENZRXN66-2691, encoded by PENSP3T00000007146.

sulfoquinovosyl diacylglycerides and sulfoquinovosyl glycerol degradation
- 1-(alpha-D-sulfoquinovosyl)glycerol + H2O => glycerol + sulfoquinovose in the CCO-CYTOSOL. no name ENZRXN0-8142, encoded by PENSP3T00000006222.
- H2O + an alpha-sulfoquinovosyl diacylglycerol => sulfoquinovose + a 1,2-diglyceride in the CCO-CYTOSOL. no name ENZRXN0-8141, encoded by PENSP3T00000006222.

purine ribonucleosides degradation
- alpha-D-ribose-1-phosphate <=> D-ribose 5-phosphate in the CCO-CYTOSOL. no name ENZRXN66-19815, encoded by PENSP3T00000009374.

L-phenylalanine degradation IV (mammalian, via side chain)
- H2O + 2-phenylethylamine + oxygen => phenylacetaldehyde + ammonium + hydrogen peroxide in the CCO-CYTOSOL. phenylethylamine oxidase, encoded by PENSP3T00000002570.

isopenicillin N biosynthesis
- 3 ATP + L-valine + L-cysteine + L-2-aminoadipate + H2O => 3 diphosphate + 3 H+ + N-[(5S)-5-amino-5-carboxypentanoyl]-L-cysteinyl-D-valine + 3 AMP in the CCO-CYTOSOL. no name ENZRXN-14188, encoded by PENSP3T00000003579.
- N-[(5S)-5-amino-5-carboxypentanoyl]-L-cysteinyl-D-valine + oxygen => isopenicillin N + 2 H2O in the CCO-CYTOSOL. no name ENZRXN-14220, encoded by PENSP3T00000012143.

aspartate superpathway
- ATP + nicotinate adenine dinucleotide + ammonium => diphosphate + AMP + NAD+ + H+ in the CCO-CYTOSOL. no name NAD-SYNTH-NH3-ENZRXN, no gene assigned.

2-deoxy-D-glucose 6-phosphate degradation
- NAD+ + 2-deoxygluconate <=> 3-dehydro-2-deoxy-D-gluconate + NADH + H+ in the CCO-CYTOSOL. no name KDUD-RXN, encoded by PENSP3T00000001014.

fatty acid alpha-oxidation I
- decanal + NAD+ + H2O <=> NADH + decanoate + 2 H+ in the CCO-CYTOSOL. no name ENZRXN-23854, encoded by PENSP3T00000009806.
- dodecanal + NAD+ + H2O <=> NADH + 2 H+ + laurate in the CCO-CYTOSOL. no name ENZRXN-23855, encoded by PENSP3T00000009806.

1,4-dimethylbenzene degradation to 4-methylbenzoate
- 4-methylbenzyl alcohol + NAD+ => H+ + 4-methylbenzaldehyde + NADH in the CCO-CYTOSOL. no name ENZRXN-13562, encoded by PENSP3T00000012053.

L-cysteine biosynthesis IX (Trichomonas vaginalis)
- NAD+ + 3-phospho-D-glycerate => 3-phospho-hydroxypyruvate + H+ + NADH in the CCO-CYTOSOL. no name ENZRXN66-448, encoded by PENSP3T00000002903 or PENSP3T00000006861.
- L-glutamate + 3-phospho-hydroxypyruvate => 3-phospho-L-serine + 2-oxoglutarate in the CCO-CYTOSOL. no name ENZRXN66-1443, encoded by PENSP3T00000001820.

acetylaszonalenin biosynthesis
- L-tryptophan + 2 ATP + anthranilate => 2 phosphate + 2 ADP + H+ + (R)-benzodiazepinedione in the CCO-CYTOSOL. no name ENZRXN-23002, encoded by PENSP3T00000011452.
- (R)-benzodiazepinedione + dimethylallyl diphosphate => diphosphate + aszonalenin in the CCO-CYTOSOL. no name ENZRXN-23013, encoded by PENSP3T00000007052.

leukotriene biosynthesis
- leukotriene A4 + H2O => leukotriene B4 in the CCO-CYTOSOL. no name ENZRXN66-1849, encoded by PENSP3T00000010094.

anhydromuropeptides recycling II
- H2O + N-acetyl-beta-D-glucosamine(anhydrous)-N-acetylmuramate => 1,6-anhydro-N-acetyl-beta-muramate + N-acetyl-beta-D-glucosamine in the CCO-CYTOSOL. no name ENZRXN0-6373, encoded by PENSP3T00000006974.
- 1,6-anhydro-N-acetyl-beta-muramate + ATP + H2O => N-acetyl-beta-muramate 6-phosphate + ADP + H+ in the CCO-CYTOSOL. no name ENZRXN0-5901, encoded by PENSP3T00000011890.

phenol degradation I (aerobic)
- H+ + phenol + oxygen + NADPH => NADP+ + H2O + catechol in the CCO-CYTOSOL. no name ENZRXN-16193, encoded by PENSP3T00000001975.

neurosporaxanthin biosynthesis
- H2O + 4'-apo-beta-carotenal + NAD+ => 2 H+ + neurosporaxanthin + NADH in the CCO-CYTOSOL. no name ENZRXN-18546, encoded by PENSP3T00000000253.

saframycin A biosynthesis
- 2 NADPH + an acyl-L-alanyl-glycyl-[SfmB peptidyl-carrier-protein] + 3O,4-dimethyl,5-hydroxy L-tyrosyl-[SfmC peptidyl-carrier-protein] => presaframycin + a holo-[SfmC peptidyl-carrier-protein] + a holo-[SfmB peptidyl-carrier-protein] + 2 NADP+ + H2O in the CCO-CYTOSOL. no name ENZRXN-23893, encoded by PENSP3T00000001171 or PENSP3T00000006581 or PENSP3T00000010514 or PENSP3T00000010853.
- 4O,5-dimethyl,3-hydroxy L-tyrosine + a holo-[SfmC peptidyl-carrier-protein] + ATP => AMP + diphosphate + 3O,4-dimethyl,5-hydroxy L-tyrosyl-[SfmC peptidyl-carrier-protein] in the CCO-CYTOSOL. no name ENZRXN-23892, encoded by PENSP3T00000001171 or PENSP3T00000006581 or PENSP3T00000010514 or PENSP3T00000010853.

1,3-propanediol biosynthesis (engineered)
- D-glucopyranose [CCO-PERI-BAC] + H+ [CCO-PERI-BAC] => H+ [CCO-CYTOSOL] + D-glucopyranose [CCO-CYTOSOL]. transport of D-glucose, encoded by PENSP3T00000003639 or PENSP3T00000004907 or PENSP3T00000004949 or PENSP3T00000005005 or PENSP3T00000005259 or PENSP3T00000005348 or PENSP3T00000006383 or PENSP3T00000007037 or PENSP3T00000007371 or PENSP3T00000008488 or PENSP3T00000008897 or PENSP3T00000010277 or PENSP3T00000010339 or PENSP3T00000010671 or PENSP3T00000011222 or PENSP3T00000011686 or PENSP3T00000011719.

oxalate degradation V
- H+ + oxalate <=> CO2 + formate in the CCO-CYTOSOL. no name ENZRXN-18663, encoded by PENSP3T00000004857.

GABA shunt
- H+ + L-glutamate => 4-aminobutanoate + CO2 in the CCO-CYTOSOL. no name ENZRXN-11867, encoded by PENSP3T00000001677.

glutathione biosynthesis
- L-glutamate + L-cysteine + ATP => H+ + phosphate + ADP + gamma-L-glutamyl-L-cysteine in the CCO-CYTOSOL. no name ENZRXN-10161, encoded by PENSP3T00000009005.
- glycine + ATP + gamma-L-glutamyl-L-cysteine => glutathione + H+ + ADP + phosphate in the CCO-CYTOSOL. no name ENZRXN-10142, encoded by PENSP3T00000002148.

superpathway of coenzyme A biosynthesis III (mammals)
- (R)-pantothenate + ATP => ADP + H+ + (R)-4'-phosphopantothenate in the CCO-CYTOSOL. type III pantothenate kinase, encoded by PENSP3T00000011002.
- (R)-4'-phosphopantothenate + L-cysteine + ATP => H+ + R-4'-phosphopantothenoyl-L-cysteine + AMP + diphosphate in the CCO-CYTOSOL. no name ENZRXN66-19821, encoded by PENSP3T00000001635.

superpathway of trimethylamine degradation
- methylamine + ATP + L-glutamate => N5-methyl-L-glutamine + H+ + phosphate + ADP in the CCO-CYTOSOL. no name ENZRXN-19872, encoded by PENSP3T00000001718.

L-leucine degradation III
- NAD(P)+ + 3-methylbutanol <=> 3-methylbutanal + NAD(P)H + H+ in the CCO-CYTOSOL. no name ENZRXN-21880, encoded by PENSP3T00000011183 or PENSP3T00000011722.

myo-inositol degradation I
- myo-inositol + NAD+ => scyllo-inosose + H+ + NADH in the CCO-CYTOSOL. no name ENZRXN-21552, encoded by PENSP3T00000002954.

astaxanthin biosynthesis (bacteria, fungi, algae)
- a reduced electron acceptor + oxygen + echinenone => H2O + an oxidized electron acceptor + 3-hydroxyechinenone in the CCO-CYTOSOL. no name ENZRXN-13030, encoded by PENSP3T00000006376 or PENSP3T00000011513.
- oxygen + 3-hydroxyechinenone => H2O + adonirubin in the CCO-CYTOSOL. no name ENZRXN-13032, encoded by PENSP3T00000006376 or PENSP3T00000011513.

beta-alanine biosynthesis II
- propanoate + CoA + ATP => propanoyl-CoA + diphosphate + AMP in the CCO-CYTOSOL. no name ENZRXN0-1507, encoded by PENSP3T00000004051.

Amino sugar and nucleotide sugar metabolism
- H2O + a (1-5)-alpha-L-arabinan oligosaccharide => alpha-L-arabinofuranose in the CCO-CYTOSOL. no name ENZRXN-19680, encoded by PENSP3T00000004200 or PENSP3T00000006874.

catechol degradation to beta-ketoadipate
- catechol + oxygen => cis,cis-muconate + 2 H+ in the CCO-CYTOSOL. no name ENZRXN-16125, encoded by PENSP3T00000002374.

D-galactonate degradation
- D-galactonate => 2-dehydro-3-deoxy-D-galactonate + H2O in the CCO-CYTOSOL. no name GALACTONDEHYDRAT-ENZRXN, encoded by PENSP3T00000011703.

superpathway of acetate utilization and formation
- acetate + CoA + ATP => acetyl-CoA + AMP + diphosphate in the CCO-CYTOSOL. no name ENZRXN-14534, encoded by PENSP3T00000005294.
- ATP + acetate <=> acetyl phosphate + ADP in the CCO-CYTOSOL. no name ENZRXN-481, encoded by PENSP3T00000010018.

lipoate biosynthesis and incorporation I
- an octanoyl-[acp] + a [lipoyl-carrier protein]-L-lysine => a [lipoyl-carrier protein] N6-octanoyl-L-lysine + a holo-[acyl-carrier protein] + H+ in the CCO-CYTOSOL. no name ENZRXN3O-10771, encoded by PENSP3T00000009299.

deoxynivalenol biosynthesis
- 3,15-acetyldeoxynivalenol + H2O => H+ + 15-acetyldeoxynivalenol + acetate in the CCO-CYTOSOL. 3,15-acetyldeoxynivalenol 3-esterase, encoded by PENSP3T00000011474.
- 2 H+ + calonectrin + 2 NADPH + 2 oxygen => 2 NADP+ + 2 H2O + 7,8-dihydroxycalonectrin in the CCO-CYTOSOL. calonectin 7,8-hydroxylase, encoded by PENSP3T00000005545.

4-aminobutanoate degradation III
- succinate semialdehyde + NAD(P)+ + H2O => succinate + NAD(P)H + 2 H+ in the CCO-CYTOSOL. no name ENZRXN-17932, encoded by PENSP3T00000011519.

glutathione-peroxide redox reactions
- glutathione disulfide + NADPH + H+ => NADP+ + 2 glutathione in the CCO-CYTOSOL. no name GLUTATHIONE-REDUCT-NADPH-ENZRXN, encoded by PENSP3T00000004285.

ajmaline and sarpagine biosynthesis
- NADPH + H+ + perakine => NADP+ + raucaffrinoline in the CCO-CYTOSOL. no name ENZRXNMETA-19628, encoded by PENSP3T00000004468 or PENSP3T00000010389.

cis-zeatin biosynthesis
- dimethylallyl diphosphate + an adenosine37 in tRNA => N6-dimethylallyladenosine37 in tRNA + diphosphate in the CCO-CYTOSOL. no name ENZRXN-6243, encoded by PENSP3T00000008629.

superpathway of hexuronide and hexuronate degradation
- a beta-D-glucuronoside + H2O => an alcohol + D-glucopyranuronate in the CCO-CYTOSOL. no name BETA-GLUCURONID-ENZRXN, encoded by PENSP3T00000011464.

L-dopa degradation
- S-adenosyl-L-methionine + L-dopa => H+ + 3-O-methyldopa + S-adenosyl-L-homocysteine in the CCO-CYTOSOL. no name ENZRXN-16903, encoded by PENSP3T00000008310.

gamma-butyrobetaine degradation
- gamma-butyrobetaine + oxygen + 2-oxoglutarate => CO2 + succinate + L-carnitine in the CCO-CYTOSOL. no name ENZRXN-15747, encoded by PENSP3T00000010422 or PENSP3T00000011966.

adenine and adenosine salvage III
- 5-phospho-alpha-D-ribose 1-diphosphate + hypoxanthine => diphosphate + IMP in the CCO-CYTOSOL. no name ENZRXN-3182, encoded by PENSP3T00000000571.

arsenate detoxification III (mycothiol)
- mycothiol + arsenate => H2O + mycothiol-arsenate conjugate in the CCO-CYTOSOL. no name ENZRXN-17404, encoded by PENSP3T00000001653 or PENSP3T00000009196.

vindoline and vinblastine biosynthesis
- strictosidine + H2O => D-glucopyranose + strictosidine-aglycone in the CCO-CYTOSOL. no name ENZRXN-13037, encoded by PENSP3T00000002716.

glycocholate metabolism (bacteria)
- NAD+ + cholate => NADH + 3alpha,12alpha-dihydroxy-7-oxo-5beta-cholan-24-oate + H+ in the CCO-CYTOSOL. no name ENZRXN-17902, encoded by PENSP3T00000005233.

inositol diphosphates biosynthesis
- ATP + 1D-myo-inositol 1-diphosphate 2,3,4,5,6-pentakisphosphate => 1D-myo-inositol 1,5-bis(diphosphate) 2,3,4,6-tetrakisphosphate + ADP in the CCO-CYTOSOL. no name ENZRXN-17169, encoded by PENSP3T00000003933.

nitrilotriacetate degradation
- oxygen + FMNH2 + nitrilotriacetate => FMN + glyoxylate + iminodiacetate + H2O in the CCO-CYTOSOL. no name ENZRXN-15088, encoded by PENSP3T00000007059.

Chloroalkane and chloroalkene degradation
- H2O + 2 formaldehyde <=> formate + H+ + methanol in the CCO-CYTOSOL. no name ENZRXN-17818, encoded by PENSP3T00000003867.

candicidin biosynthesis
- ATP + CoA + 4-aminobenzoate => 4-aminobenzoyl-CoA + ADP + phosphate in the CCO-CYTOSOL. no name ENZRXN-23210, encoded by PENSP3T00000009377.

glucose degradation (oxidative)
- D-glucono-1,5-lactone + H2O => H+ + D-gluconate in the CCO-CYTOSOL. no name GLUCONOLACT-ENZRXN, encoded by PENSP3T00000004063 or PENSP3T00000006472.

L-cysteine biosynthesis I
- L-serine + acetyl-CoA => O-acetyl-L-serine + CoA in the CCO-CYTOSOL. no name ENZRXN-1644, encoded by PENSP3T00000003507.
- hydrogen sulfide + O-acetyl-L-serine => H+ + L-cysteine + acetate in the CCO-CYTOSOL. no name ENZRXN-21723, encoded by PENSP3T00000000423 or PENSP3T00000011833.

bile acid 7beta-dehydroxylation
- NAD+ + 7beta-dihydroxy-3-oxo-5beta-cholanoyl-CoA <=> NADH + 7beta-hydroxy-3-oxochol-4-en-24-oyl-CoA + H+ in the CCO-CYTOSOL. no name ENZRXN-24552, encoded by PENSP3T00000000186 or PENSP3T00000007719.

esculetin biosynthesis
- 2-oxoglutarate + oxygen + trans-caffeoyl-CoA => succinate + 2,4,6-trihydroxycinnamoyl-CoA + CO2 in the CCO-CYTOSOL. no name ENZRXN-23930, encoded by PENSP3T00000009817.

gentisate degradation II
- 3-maleylpyruvate + H2O => pyruvate + H+ + maleate in the CCO-CYTOSOL. no name ENZRXN-16402, encoded by PENSP3T00000004549 or PENSP3T00000005757 or PENSP3T00000007892.

creatinine degradation I
- H2O + oxygen + sarcosine => glycine + formaldehyde + hydrogen peroxide in the CCO-CYTOSOL. no name ENZRXN-11447, encoded by PENSP3T00000007317.

cis-vaccenate biosynthesis
- H+ + a (2-trans-11-cis)-vaccen-2-enoyl-[acp] + NADH => a cis-vaccenoyl-[acp] + NAD+ in the CCO-CYTOSOL. no name ENZRXN0-7706, encoded by PENSP3T00000001418.

curcumin degradation
- H+ + NADPH + curcumin => dihydrocurcumin + NADP+ in the CCO-CYTOSOL. no name ENZRXN0-7454, encoded by PENSP3T00000002693 or PENSP3T00000008449.
- H+ + dihydrocurcumin + NADPH => NADP+ + tetrahydrocurcumin in the CCO-CYTOSOL. no name ENZRXN0-7455, encoded by PENSP3T00000002693 or PENSP3T00000008449.

superpathway of aromatic compound degradation via 3-oxoadipate
- H2O + L-kynurenine => H+ + L-alanine + anthranilate in the CCO-CYTOSOL. no name ENZRXN-16789, encoded by PENSP3T00000006195 or PENSP3T00000009804.

cyanidin 3,7-diglucoside polyacylation biosynthesis
- cyanidin 3,7-di-O-beta-D-glucoside + 1-O-4-hydroxybenzoyl-beta-D-glucose => D-glucopyranose + cyanidin 3-O-glucoside-7-O-(6-O-(p-hydroxybenzoyl)-glucoside) in the CCO-CYTOSOL. cyanidin 3,7-diglucoside acyltransferase, encoded by PENSP3T00000012118.
- 1-O-4-hydroxybenzoyl-beta-D-glucose + cyanidin 3-O-glucoside-7-O-(6-O-(4-O-(glucosyl)-oxybenzoyl)-glucoside) => D-glucopyranose + cyanidin 3-O-glucoside-7-O-(6-O-(4-O-(6-O-(p-hydroxybenzoyl)-glucosyl)-oxybenzoyl)-glucoside) in the CCO-CYTOSOL. cyanidin 3-O-glucoside-7-O-(6-O-(4-O-(glucosyl)-oxybenzoyl)-glucoside) acyltransferase, encoded by PENSP3T00000012118.

L-glutamate biosynthesis IV
- NADH + L-glutamine + H+ + 2-oxoglutarate => 2 L-glutamate + NAD+ in the CCO-CYTOSOL. no name ENZRXN-13991, encoded by PENSP3T00000002642.

10-trans-heptadecenoyl-CoA degradation (reductase-dependent, yeast)
- H2O + 2-trans-6-trans-tridecadienoyl-CoA => (3R)-hydroxy, 6-trans-tridecenoyl-CoA in the CCO-CYTOSOL. enoyl-CoA hydratase, encoded by PENSP3T00000005290.
- 2-trans, 4-trans-undecadienoyl-CoA + H+ + NADPH => 3-trans-undecenoyl-CoA + NADP+ in the CCO-CYTOSOL. no name ENZRXN-22019, encoded by PENSP3T00000009864.

farnesylcysteine salvage pathway
- oxygen + S-(2E,6E)-farnesyl-L-cysteine + H2O => hydrogen peroxide + L-cysteine + (2E,6E)-farnesal in the CCO-CYTOSOL. no name ENZRXN-18092, encoded by PENSP3T00000002526.

reductive acetyl coenzyme A pathway I (homoacetogenic bacteria)
- ATP + a tetrahydrofolate + formate => phosphate + an N10-formyl-tetrahydrofolate + ADP in the CCO-CYTOSOL. no name ENZRXN-8882, encoded by PENSP3T00000008550.

curcuminoid biosynthesis
- CoA + ATP + trans-cinnamate => AMP + diphosphate + (E)-cinnamoyl-CoA in the CCO-CYTOSOL. no name ENZRXN-21202, encoded by PENSP3T00000005762.

atrazine degradation I (aerobic)
- hydroxyatrazine + H2O + H+ => ethylamine + N-isopropylammelide in the CCO-CYTOSOL. no name ENZRXN-3222, encoded by PENSP3T00000000169.

trehalose biosynthesis I
- UDP-alpha-D-glucose + D-glucopyranose 6-phosphate => alpha,alpha-trehalose 6-phosphate + UDP + H+ in the CCO-CYTOSOL. no name ENZRXN-6143, encoded by (PENSP3T00000006522) and (PENSP3T00000008469) and (PENSP3T00000005479 or PENSP3T00000006308 or PENSP3T00000008469) and (PENSP3T00000006296 or PENSP3T00000008703 or PENSP3T00000011013).

drosopterin and aurodrosopterin biosynthesis
- H2O + 7,8-dihydropterin + H+ => ammonium + 7,8-dihydrolumazine in the CCO-CYTOSOL. dihydropterin deaminase, encoded by PENSP3T00000001077 or PENSP3T00000010043 or PENSP3T00000011049.

toluene degradation IV (aerobic) (via catechol)
- NAD+ + benzyl alcohol <=> NADH + benzaldehyde + H+ in the CCO-CYTOSOL. no name ENZRXN-3107, encoded by PENSP3T00000012053.

lyngbyatoxin biosynthesis
- lyngbyatoxin A + NADPH + oxygen + H+ => lyngbyatoxin C + H2O + NADP+ in the CCO-CYTOSOL. no name ENZRXN-24163, encoded by PENSP3T00000003926.
- oxygen + NADPH + H+ + lyngbyatoxin A => lyngbyatoxin B + H2O + NADP+ in the CCO-CYTOSOL. no name ENZRXN-24164, encoded by PENSP3T00000003926.

L-arginine degradation (Stickland reaction)
- L-proline => D-proline in the CCO-CYTOSOL. no name ENZRXN-901, encoded by PENSP3T00000000546.

D-galactose degradation II
- H2O + D-galactono-1,4-lactone => D-galactonate + H+ in the CCO-CYTOSOL. D-galactono-1,4-lactonase, encoded by PENSP3T00000004063 or PENSP3T00000006472.

Primary bile acid biosynthesis
- H2O + choloyl-CoA => cholate + CoA + H+ in the CCO-CYTOSOL. no name _3.1.2.27-RXN, encoded by PENSP3T00000000157.

Nicotinate and nicotinamide metabolism
- (R)-6-hydroxynicotine + H2O + oxygen => 6-hydroxypseudooxynicotine + hydrogen peroxide in the CCO-CYTOSOL. no name R-6-HYDROXYNICOTINE-OXIDASE-RXN, encoded by PENSP3T00000000213 or PENSP3T00000002824.

pyrimidine ribonucleosides salvage III
- cytidine + H2O => cytosine + D-ribofuranose in the CCO-CYTOSOL. no name ENZRXN0-7412, encoded by PENSP3T00000006651.

anthranilate degradation II (aerobic)
- 2 NAD(P)H + 2 H+ + oxygen + anthraniloyl-CoA => 2 NAD(P)+ + 2-amino-5-oxocyclohex-1-enecarboxyl-CoA + H2O in the CCO-CYTOSOL. no name ENZRXN-15579, encoded by PENSP3T00000003721 or PENSP3T00000004091 or PENSP3T00000005602.

icosapentaenoate biosynthesis I (lower eukaryotes)
- (2E,8Z,11Z,14Z,17Z)-icosa-2,8,11,14,17-pentaenoyl-CoA + a reduced electron acceptor => (8Z,11Z,14Z,17Z)-icosa-8,11,14,17-tetraenoyl-CoA + an oxidized electron acceptor in the CCO-CYTOSOL. no name RXN-16022, encoded by PENSP3T00000002420.
- 3-oxo-icosatetraenoyl-CoA + H+ + NAD(P)H => NAD(P)+ + (8Z,11Z,14Z,17Z)-3-hydroxy-icosa-8,11,14,17-tetraenoyl-CoA in the CCO-CYTOSOL. no name RXN-16020, encoded by PENSP3T00000003074.

trehalose degradation V
- phosphate + alpha,alpha-trehalose => alpha-D-glucopyranose + alpha-D-glucopyranose 1-phosphate in the CCO-CYTOSOL. no name ENZRXN-6087, encoded by PENSP3T00000009949.

L-tryptophan degradation X (mammalian, via tryptamine)
- H2O + NAD+ + indole acetaldehyde => NADH + 2 H+ + indole-3-acetate in the CCO-CYTOSOL. no name ENZRXN66-5921, encoded by PENSP3T00000009806.

L-tryptophan degradation VI (via tryptamine)
- H+ + L-tryptophan => tryptamine + CO2 in the CCO-CYTOSOL. no name ENZRXN-8282, encoded by PENSP3T00000011722 or PENSP3T00000001724.

chanoclavine I aldehyde biosynthesis
- dimethylallyl diphosphate + L-tryptophan => 4-(3-methylbut-2-enyl)-L-tryptophan + diphosphate in the CCO-CYTOSOL. no name ENZRXN-17790, encoded by PENSP3T00000007052.

superpathway of pyridoxal 5'-phosphate biosynthesis and salvage
- (3R)-3-hydroxy-2-oxo-4 phosphonooxybutanoate + L-glutamate => 2-oxoglutarate + 4-phospho-hydroxy-L-threonine in the CCO-CYTOSOL. no name ENZRXN66-18859, encoded by PENSP3T00000001820.

lipoate biosynthesis and incorporation III (Bacillus)
- 2 a sulfurated + 2 a reduced [2Fe-2S] ferredoxin + a [lipoyl-carrier protein] N6-octanoyl-L-lysine + 2 S-adenosyl-L-methionine => 2 an unsulfurated + 2 L-methionine + 2 5'-deoxyadenosine + a [lipoyl-carrier protein]-N6-lipoyl-L-lysine + 2 an oxidized [2Fe-2S] ferredoxin in the CCO-CYTOSOL. no name ENZRXN0-1087, encoded by PENSP3T00000012156.

ethylene biosynthesis I (plants)
- H2O + L-methionine + ATP => phosphate + S-adenosyl-L-methionine + diphosphate in the CCO-CYTOSOL. no name ENZRXN-8789, encoded by PENSP3T00000008600.
- S-adenosyl-L-methionine => 1-aminocyclopropane-1-carboxylate + S-methyl-5'-thioadenosine + H+ in the CCO-CYTOSOL. no name ENZRXN-16861, encoded by PENSP3T00000005915.

resorcinol degradation
- hydroxyquinol + oxygen => 2 H+ + 2-maleylacetate in the CCO-CYTOSOL. 4-hydroxycatechol 1,2-dioxygenase, encoded by PENSP3T00000000004.

L-methionine biosynthesis III
- acetyl-CoA + L-homoserine => O-acetyl-L-homoserine + CoA in the CCO-CYTOSOL. no name ENZRXN-9623, encoded by PENSP3T00000004942 or PENSP3T00000004064.
- O-acetyl-L-homoserine + hydrogen sulfide => H+ + L-homocysteine + acetate in the CCO-CYTOSOL. no name ENZRXN-9546, encoded by PENSP3T00000008463 or PENSP3T00000010494.

superpathway of pyrimidine ribonucleosides salvage
- CMP + ATP => ADP + CDP in the CCO-CYTOSOL. no name ENZRXN3O-11532, encoded by PENSP3T00000011141.
- ATP + CDP => ADP + CTP in the CCO-CYTOSOL. no name CDPKIN-ENZRXN, encoded by PENSP3T00000006762.

superpathay of heme b biosynthesis from glutamate
- coproporphyrinogen III + 2 H+ + oxygen => 2 CO2 + 2 H2O + protoporphyrinogen IX in the CCO-CYTOSOL. no name ENZRXN-11922, encoded by PENSP3T00000007680.
- protoporphyrinogen IX [CCO-CYTOSOL] + 3 oxygen [CCO-CYTOSOL] => protoporphyrin IX [CCO-MIT-LUM] + 3 hydrogen peroxide [CCO-CYTOSOL]. no name ENZRXN-12168, no gene assigned.

diphthamide biosynthesis I (archaea)
- ammonium + a diphthine-[translation elongation factor 2] + ATP => diphosphate + AMP + a diphthamide-[translation elongation factor 2] + H+ in the CCO-CYTOSOL. no name ENZRXN-21203, encoded by PENSP3T00000001849.

ADP-L-glycero-beta-D-manno-heptose biosynthesis
- ADP-D-glycero-beta-D-manno-heptose => ADP-L-glycero-beta-D-manno-heptose in the CCO-CYTOSOL. no name ENZRXN0-5762, encoded by PENSP3T00000009685.

pyrimidine deoxyribonucleosides salvage
- ATP + 2'-deoxyuridine => dUMP + H+ + ADP in the CCO-CYTOSOL. no name ENZRXN-21362, no gene assigned.

linoleate biosynthesis I (plants)
- 2 H+ + a [glycerolipid]-oleate + 2 a ferrocytochrome b5 + oxygen => 2 a ferricytochrome b5 + a [glycerolipid]-linoleate + 2 H2O in the CCO-CYTOSOL. no name ENZRXN-23451, encoded by PENSP3T00000000938 or PENSP3T00000005858.

rifamycin B biosynthesis
- 3-amino-5-hydroxybenzoate + a polyketide synthase containing an [acp] domain + ATP => diphosphate + a 1-(3-amino-5-hydroxyphenyl)ethan-1-one -[PKS-acp] + AMP in the CCO-CYTOSOL. no name ENZRXN-15159, encoded by PENSP3T00000001672.
- malonyl-CoA + NADPH + 4 H+ + a 1-(3-amino-5-hydroxyphenyl)ethan-1-one -[PKS-acp] + 2 (S)-methylmalonyl-CoA => 3 CoA + 3 CO2 + NADP+ + a 8-(3-amino-5-hydroxyphenyl)-8-hydroxy-3,7-dimethyloctane-2,4,6-trione -[PKS-acp] in the CCO-CYTOSOL. no name ENZRXN-15160, encoded by PENSP3T00000001672.

nitrate reduction II (assimilatory)
- nitrate + NADH + H+ => nitrite + H2O + NAD+ in the CCO-CYTOSOL. no name ENZRXN-1302, encoded by PENSP3T00000005147.

glycerophosphodiester degradation
- a glycerophosphodiester + H2O => sn-glycerol 3-phosphate + H+ + an alcohol in the CCO-CYTOSOL. no name GLYCPDIESTER-PERI-ENZRXN, encoded by PENSP3T00000003387.

glycine betaine biosynthesis I (Gram-negative bacteria)
- NAD+ + betaine aldehyde + H2O => 2 H+ + NADH + glycine betaine in the CCO-CYTOSOL. no name ENZRXN-22776, encoded by PENSP3T00000008190.

secologanin and strictosidine biosynthesis
- loganin + H+ + oxygen + NADPH => secologanin + 2 H2O + NADP+ in the CCO-CYTOSOL. no name ENZRXN-12988, encoded by PENSP3T00000007108.

coniferin metabolism
- H2O + coniferin => coniferyl alcohol + D-glucopyranose in the CCO-CYTOSOL. no name ENZRXN-11952, encoded by PENSP3T00000002716.

NADPH repair (prokaryotes)
- (R)-NADPHX => (S)-NADPHX in the CCO-CYTOSOL. no name ENZRXN-20099, encoded by PENSP3T00000001105.

docosahexaenoate biosynthesis I (lower eukaryotes)
- (2E,7Z,10Z,13Z,16Z,19Z)-docosahexaenoyl-CoA + a reduced electron acceptor => an oxidized electron acceptor + docosapentaenoyl-CoA in the CCO-CYTOSOL. no name RXN-13445, encoded by PENSP3T00000002420.

L-carnitine degradation II
- L-carnitine + NAD+ => NADH + H+ + 3-dehydrocarnitine in the CCO-CYTOSOL. no name ENZRXN-8881, encoded by PENSP3T00000011371.

ceramide degradation
- ATP + a sphingoid base => a sphingoid 1-phosphate + ADP + H+ in the CCO-CYTOSOL. no name ENZRXN-17725, encoded by PENSP3T00000004271.

phytate degradation I
- 1D-myo-inositol 2-monophosphate + H2O => myo-inositol + phosphate in the CCO-CYTOSOL. no name ENZRXN-11206, encoded by PENSP3T00000004977.
- 1D-myo-inositol 1-monophosphate + H2O => phosphate + myo-inositol in the CCO-CYTOSOL. no name ENZRXN-17074, encoded by PENSP3T00000010350.

superpathway of L-cysteine biosynthesis (fungi)
- H2O + L-cystathionine => 2-oxobutanoate + L-cysteine + ammonium in the CCO-CYTOSOL. no name ENZRXN-22423, encoded by PENSP3T00000007227.
- H2O + L-cystathionine => pyruvate + ammonium + L-homocysteine in the CCO-CYTOSOL. Beta-cystathionase, encoded by PENSP3T00000007785.

alpha-tocopherol degradation
- H+ + NADPH + oxygen + alpha-tocopherol => H2O + 13'-hydroxy-alpha-tocopherol + NADP+ in the CCO-CYTOSOL. no name ENZRXN-17232, encoded by PENSP3T00000001296 or PENSP3T00000003268 or PENSP3T00000003496 or PENSP3T00000008423.

Styrene degradation
- oxygen + NAD(P)H + H+ + 3-hydroxyphenylacetate => NAD(P)+ + H2O + homogentisate in the CCO-CYTOSOL. no name _1.14.13.63-RXN, encoded by PENSP3T00000003121.

deacetylcephalosporin C biosynthesis
- isopenicillin N => penicillin N in the CCO-CYTOSOL. no name ENZRXN-14241, encoded by PENSP3T00000003532 or PENSP3T00000004483.

UREA CYCLE
- hydrogencarbonate + 2 ATP + ammonium => phosphate + 2 ADP + 2 H+ + carbamoyl phosphate in the CCO-CYTOSOL. no name ENZRXN-11686, encoded by PENSP3T00000002264.

nitrate reduction V (assimilatory)
- nitrate + NADPH + H+ => H2O + NADP+ + nitrite in the CCO-CYTOSOL. no name ENZRXN-14313, encoded by PENSP3T00000006389.
- 3 NAD(P)H + 5 H+ + nitrite => 3 NAD(P)+ + ammonium + 2 H2O in the CCO-CYTOSOL. no name ENZRXN-13241, encoded by PENSP3T00000009645.

anaerobic aromatic compound degradation (Thauera aromatica)
- ATP + phenylacetate + CoA => AMP + phenylacetyl-CoA + diphosphate in the CCO-CYTOSOL. no name ENZRXN-12716, encoded by PENSP3T00000009071.

dimethyl sulfide degradation I
- oxygen + dimethyl sulfide + H+ + NADH => H2O + methanethiol + NAD+ + formaldehyde in the CCO-CYTOSOL. no name ENZRXN-15412, encoded by PENSP3T00000002791 or PENSP3T00000004224 or PENSP3T00000010925.

10-trans-heptadecenoyl-CoA degradation (MFE-dependent, yeast)
- H2O + 2-trans, 4-trans-undecadienoyl-CoA => (3R)-hydroxy, 4-trans-undecenoyl-CoA in the CCO-CYTOSOL. enoyl-CoA hydratase, encoded by PENSP3T00000005290.

D-galactose degradation I (Leloir pathway)
- alpha-D-galactose 1-phosphate + UDP-alpha-D-glucose => UDP-alpha-D-galactose + alpha-D-glucopyranose 1-phosphate in the CCO-CYTOSOL. no name ENZRXN-17913, encoded by PENSP3T00000011542.

L-fucose degradation II
- L-fuconate <=> 2-dehydro-3-deoxy-L-fuconate + H2O in the CCO-CYTOSOL. no name L-FUCONATE-HYDRATASE-RXN, encoded by PENSP3T00000010124.

holomycin biosynthesis
- dithioholomycin + oxygen => holomycin + hydrogen peroxide in the CCO-CYTOSOL. no name ENZRXN-24028, encoded by PENSP3T00000007442 or PENSP3T00000009183.
- dithioholothin + oxygen => holothin + hydrogen peroxide in the CCO-CYTOSOL. no name ENZRXN-24029, encoded by PENSP3T00000007442 or PENSP3T00000009183.

3-(4-sulfophenyl)butanoate degradation
- 4-sulfophenyl acetate + H2O => H+ + 4-sulfophenol + acetate in the CCO-CYTOSOL. no name ENZRXN-22916, encoded by PENSP3T00000008484.

oleate beta-oxidation (isomerase-dependent, yeast)
- 3-cis-dodecenoyl-CoA <=> trans-dodec-2-enoyl-CoA in the CCO-CYTOSOL. no name ENZRXN-21826, encoded by PENSP3T00000011132.

UMP biosynthesis III
- (S)-dihydroorotate + NAD+ => H+ + orotate + NADH in the CCO-CYTOSOL. no name ENZRXN8J2-1849, encoded by PENSP3T00000002237.

inosine 5'-phosphate degradation
- phosphate + xanthosine => alpha-D-ribose-1-phosphate + xanthine in the CCO-CYTOSOL. no name ENZRXN-1424, encoded by PENSP3T00000002672.

protein N-glycosylation processing of proteins targeted for retention in cellular organelles (cis-Golgi, yeast)
- a lipid-linked D-mannose-oligosaccharide + GDP-alpha-D-mannose <=> a lipid-linked alpha(1-6)-D-mannosyl-D-mannose-oligosaccharide + GDP in the CCO-CYTOSOL. no name _2.4.1.232-RXN, encoded by PENSP3T00000000916.

diphthamide biosynthesis II (eukaryotes)
- a 2-[(3S)-3-amino-3-carboxypropyl]-L-histidine-[translation elongation factor 2] + 4 S-adenosyl-L-methionine => a diphthine methyl ester-[translation elongation factor 2] + 3 H+ + 4 S-adenosyl-L-homocysteine in the CCO-CYTOSOL. no name ENZRXN-23050, encoded by PENSP3T00000000802.

heme a biosynthesis
- (2E,6E)-farnesyl diphosphate + H2O + heme b <=> diphosphate + heme o in the CCO-CYTOSOL. heme o biosynthesis, encoded by PENSP3T00000006011.

acetyl-CoA fermentation to butanoate II
- H+ + acetoacetyl-CoA + NADPH => (3R)-3-hydroxybutanoyl-CoA + NADP+ in the CCO-CYTOSOL. no name ENZRXN-14480, encoded by PENSP3T00000001137.

nicotine degradation I (pyridine pathway)
- 2-oxoglutaramate + H2O => 2-oxoglutarate + ammonium in the CCO-CYTOSOL. no name ENZRXN-22924, encoded by PENSP3T00000010242.

botryococcenes and methylated squalene biosynthesis
- C30 botryococcene + S-adenosyl-L-methionine => H+ + showacene + S-adenosyl-L-homocysteine in the CCO-CYTOSOL. botryococcene c-methyltransferase, encoded by PENSP3T00000002367.
- showacene + S-adenosyl-L-methionine => 3,20-dimethyl-1,2,21,22-tetradehydro-2,3,20,21-tetrahydrobotryococcene + S-adenosyl-L-homocysteine + H+ in the CCO-CYTOSOL. showacene c-methyltransferase, encoded by PENSP3T00000002367.

D-gluconate degradation
- D-gluconate + ATP => D-gluconate 6-phosphate + H+ + ADP in the CCO-CYTOSOL. no name GLUCONOKINII-ENZRXN, encoded by PENSP3T00000002779.

thiamine salvage III
- thiamine + ATP => thiamine diphosphate + H+ + AMP in the CCO-CYTOSOL. no name ENZRXNQT-7161, encoded by PENSP3T00000001181.

sulfoacetaldehyde degradation III
- sulfoacetaldehyde + NADPH + H+ => NADP+ + isethionate in the CCO-CYTOSOL. no name ENZRXN-18715, encoded by PENSP3T00000005931.

tetrapyrrole biosynthesis II (from glycine)
- H+ + glycine + succinyl-CoA => CoA + CO2 + 5-aminolevulinate in the CCO-CYTOSOL. no name ENZRXN66-2645, encoded by PENSP3T00000001052.

glycine betaine biosynthesis III (plants)
- 2 a reduced ferredoxin [iron-sulfur] cluster + choline + 2 H+ + oxygen => betaine aldehyde hydrate + 2 an oxidized ferredoxin [iron-sulfur] cluster + H2O in the CCO-CYTOSOL. no name ENZRXN-3385, encoded by PENSP3T00000008368.

cholesterol biosynthesis III (via desmosterol)
- oxygen + 2 a ferrocytochrome b5 + 2 H+ + 5alpha-cholesta-7,24-dien-3beta-ol => 2 H2O + 2 a ferricytochrome b5 + 7-dehydrodesmosterol in the CCO-CYTOSOL. no name ENZRXN-18639, encoded by PENSP3T00000001237.

acrylate degradation
- CoA + acrylate + H+ => H2O + acryloyl-CoA in the CCO-CYTOSOL. no name ENZRXN-17194, encoded by PENSP3T00000004810.

1,4-dichlorobenzene degradation
- 2-maleylacetate + NAD(P)H + H+ => NAD(P)+ + 3-oxoadipate in the CCO-CYTOSOL. no name ENZRXN-16116, encoded by PENSP3T00000010299.

ergothioneine biosynthesis II (fungi)
- oxygen + L-cysteine + hercynine => S-(hercyn-2-yl)-L-cysteine S-oxide + H2O in the CCO-CYTOSOL. no name ENZRXN-23077, encoded by PENSP3T00000004020.

D-threitol degradation
- D-erythrulose 4-phosphate => D-erythrose 4-phosphate in the CCO-CYTOSOL. no name ENZRXN-24854, encoded by PENSP3T00000005696.

thiamine diphosphate biosynthesis III (Staphylococcus)
- thiamine phosphate + H2O => thiamine + phosphate in the CCO-CYTOSOL. acid phosphatase, encoded by PENSP3T00000004301.

phenolphthiocerol biosynthesis
- C34-phenolphthiodiolenone A + H+ + NADPH => C34-phenolphthiodiolone A + NADP+ in the CCO-CYTOSOL. no name ENZRXN-24387, encoded by PENSP3T00000005548.

mannitol degradation II
- ATP + D-mannopyranose => ADP + D-mannopyranose 6-phosphate + H+ in the CCO-CYTOSOL. no name MANNKIN-ENZRXN, encoded by PENSP3T00000011057.